Gut microbiome atlas model msp_0784: genome-scale metabolic model of unclassified Ruminococcaceae (metagenomic species pangenome msp_0784)
An automatically built model of a metagenomic species pangenome from the Human Gut Microbiome Atlas. It has no gene rules.

The model has 1489 reactions, 1501 metabolites and 0 genes. Metabolites by compartment: cytosol 1353, boundary 147, extracellularC 1.
The model file names no subsystems; reactions are grouped by the subsystem or pathway that their identifiers have in BiGG, VMH, KEGG or MetaCyc, so a group may be only a fragment of its pathway.

Subsystems (reactions, genes):
- Reactions with no subsystem: 452, 0
- Transport: 158, 0
- Exchange and demand reactions: 137, 0
- Purine metabolism: 62, 0
- Pyrimidine metabolism: 46, 0
- Cysteine and methionine metabolism: 31, 0
- Glycolysis / Gluconeogenesis: 19, 0
- Arginine and proline metabolism: 18, 0
- Aminoacyl-tRNA biosynthesis: 18, 0
- Amino sugar and nucleotide sugar metabolism: 17, 0
- Pentose and glucuronate interconversions: 17, 0
- Galactose metabolism: 17, 0
- Alanine, aspartate and glutamate metabolism: 16, 0
- Terpenoid backbone biosynthesis: 16, 0
- Glycine, serine and threonine metabolism: 15, 0
- One carbon pool by folate: 15, 0
- Starch and sucrose metabolism: 14, 0
- Porphyrin and chlorophyll metabolism: 14, 0
- Nicotinate and nicotinamide metabolism: 14, 0
- Pentose phosphate pathway: 14, 0
- Lysine biosynthesis: 13, 0
- Phenylalanine, tyrosine and tryptophan biosynthesis: 13, 0
- Fatty acid biosynthesis: 13, 0
- Valine, leucine and isoleucine biosynthesis: 13, 0
- Pantothenate and CoA biosynthesis: 12, 0
- Glycerolipid metabolism: 11, 0
- Fructose and mannose metabolism: 11, 0
- Tyrosine metabolism: 11, 0
- Peptidoglycan biosynthesis: 11, 0
- Thiamine metabolism: 10, 0
- Glycerophospholipid metabolism: 10, 0
- Butanoate metabolism: 10, 0
- Drug metabolism - other enzymes: 10, 0
- Pyruvate metabolism: 9, 0
- Propanoate metabolism: 9, 0
- Glyoxylate and dicarboxylate metabolism: 9, 0
- Histidine metabolism: 9, 0
- Citrate cycle (TCA cycle): 8, 0
- Phenylalanine metabolism: 7, 0
- Streptomycin biosynthesis: 7, 0
- Ubiquinone and other terpenoid-quinone biosynthesis: 7, 0
- Sphingolipid metabolism: 7, 0
- Lysine degradation: 6, 0
- Inositol phosphate metabolism: 6, 0
- Benzoate degradation: 5, 0
- Riboflavin metabolism: 5, 0
- Methane metabolism: 5, 0
- Vitamin B6 metabolism: 5, 0
- Glutathione metabolism: 5, 0
- D-Alanine metabolism: 4, 0
- Phosphonate and phosphinate metabolism: 4, 0
- Carbon fixation in photosynthetic organisms: 4, 0
- Valine, leucine and isoleucine degradation: 4, 0
- Primary bile acid biosynthesis: 4, 0
- Nitrogen metabolism: 3, 0
- Taurine and hypotaurine metabolism: 3, 0
- Sulfur metabolism: 3, 0
- Folate biosynthesis: 3, 0
- Tryptophan metabolism: 3, 0
- D-Glutamine and D-glutamate metabolism: 3, 0
- Lipopolysaccharide biosynthesis: 3, 0
- D-Arginine and D-ornithine metabolism: 3, 0
- Chloroalkane and chloroalkene degradation: 3, 0
- Nitrotoluene degradation: 3, 0
- Synthesis and degradation of ketone bodies: 2, 0
- beta-Alanine metabolism: 2, 0
- Biotin metabolism: 2, 0
- L-idonate degradation: 2, 0
- Cyanoamino acid metabolism: 2, 0
- Monoterpenoid biosynthesis: 2, 0
- Steroid biosynthesis: 2, 0
- Steroid hormone biosynthesis: 2, 0
- Selenocompound metabolism: 2, 0
- Phenylpropanoid biosynthesis: 2, 0
- Butirosin and neomycin biosynthesis: 2, 0
- Biosynthesis of ansamycins: 2, 0
- Naphthalene degradation: 2, 0
- Fatty Acid Degradation: 2, 0
- (aminomethyl)phosphonate degradation: 1, 0
- nylon-6 oligomer degradation: 1, 0
- pyruvate fermentation to acetate and lactate I: 1, 0
- superoxide radicals degradation: 1, 0
- glucose and glucose-1-phosphate degradation: 1, 0
- S-methyl-5-thio-alpha-D-ribose 1-phosphate degradation II: 1, 0
- guaiacol biosynthesis: 1, 0
- sorbitol biosynthesis II: 1, 0
- glycerol degradation V: 1, 0
- superpathway of (Kdo)2-lipid A biosynthesis: 1, 0
- succinoglycan biosynthesis: 1, 0
- D-arabinose degradation II: 1, 0
- sedoheptulose bisphosphate bypass: 1, 0
- L-lysine biosynthesis I: 1, 0
- glycocholate metabolism (bacteria): 1, 0
- Aminobenzoate degradation: 1, 0
- methylglyoxal degradation VI: 1, 0
- superpathway of seleno-compound metabolism: 1, 0
- Caprolactam degradation: 1, 0
- lactose degradation II: 1, 0
- Chlorocyclohexane and chlorobenzene degradation: 1, 0
- Metabolism of xenobiotics by cytochrome P450: 1, 0
- long-chain fatty acid activation: 1, 0
- S-adenosyl-L-methionine cycle I: 1, 0
- Ether lipid metabolism: 1, 0
- Glycosphingolipid biosynthesis - ganglio series: 1, 0
- Penicillin and cephalosporin biosynthesis: 1, 0
- UREA CYCLE: 1, 0
- vancomycin resistance I: 1, 0
- Ascorbate and aldarate metabolism: 1, 0
- Biosynthesis of unsaturated fatty acids: 1, 0
- Tropane, piperidine and pyridine alkaloid biosynthesis: 1, 0
- superpathway of cytosolic glycolysis (plants), pyruvate dehydrogenase and TCA cycle: 1, 0
- superpathway of branched chain amino acid biosynthesis: 1, 0
- spermine and spermidine degradation I: 1, 0
- Xylene degradation: 1, 0
- superpathway of phospholipid biosynthesis I (bacteria): 1, 0
- Flavone and flavonol biosynthesis: 1, 0
- Retinol metabolism: 1, 0
- sulfide oxidation III (persulfide dioxygenase): 1, 0
- Limonene and pinene degradation: 1, 0
- Polyketide sugar unit biosynthesis: 1, 0
- ATP biosynthesis: 1, 0
- L-leucine degradation I: 1, 0

Biomass reaction Biomass_Bacteria: 54.613 H2O + 59.98 ATP + 0.001787 NAD + 4.5e-05 NADH + 0.000335 NADPH + 0.000112 NADP + 0.000168 CoA + 0.01128 NH3 + 0.000223 FAD + 0.000223 Pyridoxal phosphate + 0.000223 S-Adenosyl-L-methionine + 0.000279 Acetyl-CoA + 0.2557 L-Glutamate + 0.000223 Heme + 0.003008 Mn2+ + 0.5953 Glycine + 0.003008 Zn2+ + 0.4991 L-Alanine + 0.2091 GTP + 0.3334 L-Lysine + 0.2342 L-Aspartate + 0.000223 GSH + 0.00376 Sulfate + 0.2874 L-Arginine + 0.1298 CTP + 0.2557 L-Glutamine + 0.2097 L-Serine + 0.000223 TPP + 0.003008 Cu2+ + 0.1493 L-Methionine + 0.1401 UTP + 0.004512 Ca2+ + 0.05523 L-Tryptophan + 0.18 L-Phenylalanine + 0.134 L-Tyrosine + 3.1e-05 Malonyl-CoA + 9.8e-05 Succinyl-CoA + 0.08899 L-Cysteine + 0.000223 Tetrahydrofolate + 0.004512 Cl- + 0.4378 L-Leucine + 0.02481 dATP + 0.03327 Putrescine + 0.0921 L-Histidine + 0.000223 5-10-Methylenetetrahydrofolate + 0.2148 L-Proline + 0.2342 L-Asparagine + 0.003008 Co2+ + 0.4119 L-Valine + 0.2465 L-Threonine + 0.000223 10-Formyltetrahydrofolate + 0.000223 Chorismate + 0.000223 Riboflavin + 0.02561 dGTP + 0.007519 Mg + 0.006744 Spermidine + 0.2823 L-Isoleucine + 0.000223 5-Methyltetrahydrofolate + 0.02561 dCTP + 0.02481 TTP + 0.000223 Siroheme + 5.5e-05 Bactoprenyl diphosphate + 0.006767 Fe2+ + 0.006767 fe3 + 0.001345 two linked disacharide tripeptide murein units (uncrosslinked, middle of chain) + 0.000605 two disacharide linked murein units, tripeptide crosslinked tetrapeptide (A2pm->D-ala) (middle of chain) + 0.005381 two linked disacharide tetrapeptide murein units (uncrosslinked, middle of chain) + 0.005448 two disacharide linked murein units, tetrapeptide corsslinked tetrapeptide (A2pm->D-ala) (middle of chain) + 0.000673 three disacharide linked murein units (tetrapeptide crosslinked tetrapeptide (A2pm->D-ala) & tetrapeptide corsslinked tetrapeptide (A2pm->D-ala)) (middle of chain) => 59.81 ADP + 58.8062 Phosphate + 0.7498 PPi + 59.81 H+ + Biomass